Organism: Physcomitrium patens
Source: MapMan bin assignment (MapMan store resource 542)

Genes assigned to this bin (3):
- pp3c4_1560v3.1
- pp3c12_23930v3.1
- pp3c1_36300v3.1

MapMan bin: Protein biosynthesis > ribosome biogenesis > rRNA biosynthesis > rRNA transcription > regulatory protein (NCL)
Identifier: 17.1.1.1.1
Parent bin: Protein biosynthesis > ribosome biogenesis > rRNA biosynthesis > rRNA transcription
